Organism: Lactuca sativa
Source: MapMan bin assignment (PLAZA 5.0)

Genes assigned to this bin (3):
- Lsat_1_v5_gn_6_16520
- Lsat_1_v5_gn_4_20501
- Lsat_1_v5_gn_3_20200

MapMan bin: Phytohormone action > cytokinin > transport > cytokinin transporter (ABCG14)
Identifier: 11.4.4.1
Parent bin: Phytohormone action > cytokinin > transport
